L-proline biosynthesis in Penicillium solitum

Class: Amino-acid biosynthesis. Proteins placed by automatic annotation (unreviewed entries).

Sub-pathway: L-glutamate 5-semialdehyde from L-glutamate
Step 2 of 2: glutamate-5-semialdehyde dehydrogenase (EC 1.2.1.41). Genes: PENSOL_c054G03861 (A0A1V6QR73)
  L-glutamate 5-semialdehyde + phosphate + NADP(+) = L-glutamyl 5-phosphate + NADPH + H(+) [RHEA:19541]

Sub-pathway: L-glutamate 5-semialdehyde from L-ornithine
Step 1 of 1: ornithine aminotransferase (EC 2.6.1.13). Genes: PENSOL_c005G07261 (A0A1V6RGU5)
  a 2-oxocarboxylate + L-ornithine = L-glutamate 5-semialdehyde + an L-alpha-amino acid [RHEA:13877]

Sub-pathway: L-proline from L-glutamate 5-semialdehyde
Step 1 of 1: pyrroline-5-carboxylate reductase (EC 1.5.1.2). Genes: PENSOL_c001G04454 (A0A1V6RQY6)
  L-proline + NADP(+) = (S)-1-pyrroline-5-carboxylate + NADPH + 2 H(+) [RHEA:14109]
